Glycolysis in Prevotella heparinolytica

Class: Carbohydrate degradation. Proteins placed by automatic annotation (unreviewed entries).

Sub-pathway: D-glyceraldehyde 3-phosphate and glycerone phosphate from D-glucose
Step 2 of 4: glucose-6-phosphate isomerase (EC 5.3.1.9). Genes: pgi (EII33_08910, A0A3P2A797)
  alpha-D-glucose 6-phosphate = beta-D-fructose 6-phosphate [RHEA:11816]
Step 3 of 4: diphosphate--fructose-6-phosphate 1-phosphotransferase (EC 2.7.1.90). Genes: pfp (EII33_02170, A0A3P2ABJ6)
  beta-D-fructose 6-phosphate + diphosphate = beta-D-fructose 1,6-bisphosphate + phosphate + H(+) [RHEA:13613]
Step 3 of 4: 6-phosphofructokinase (EC 2.7.1.11). Genes: pfkA (EII33_00060, A0A2R3MR86), pfkA (EII33_04900, A0A3P2A9Q4)
  beta-D-fructose 6-phosphate + ATP = beta-D-fructose 1,6-bisphosphate + ADP + H(+) [RHEA:16109]

Sub-pathway: D-glyceraldehyde 3-phosphate from glycerone phosphate
Step 1 of 1: triose-phosphate isomerase (EC 5.3.1.1). Genes: tpiA (EII33_00400, A0A3P2AD15)
  D-glyceraldehyde 3-phosphate = dihydroxyacetone phosphate [RHEA:18585]

Sub-pathway: pyruvate from D-glyceraldehyde 3-phosphate
Step 2 of 5: phosphoglycerate kinase (EC 2.7.2.3). Genes: pgk (EII33_06205, A0A3P2AA80)
  (2R)-3-phosphoglycerate + ATP = (2R)-3-phospho-glyceroyl phosphate + ADP [RHEA:14801]
Step 3 of 5: phosphoglycerate mutase (2,3-diphosphoglycerate-dependent) (EC 5.4.2.11); phosphoglycerate mutase (2,3-diphosphoglycerate-independent) (EC 5.4.2.12). Genes: gpmI (EII33_02675, A0A3P2ABN2)
  (2R)-2-phosphoglycerate = (2R)-3-phosphoglycerate [RHEA:15901]
Step 4 of 5: phosphopyruvate hydratase (EC 4.2.1.11). Genes: eno (EII33_14000, A0A3P1ZUX0), eno (EII33_06420, A0A3P2A8Z8)
  (2R)-2-phosphoglycerate = phosphoenolpyruvate + H2O [RHEA:10164]
Step 5 of 5: pyruvate kinase (EC 2.7.1.40). Genes: pyk (EII33_08690, A0A3P2A4I1)
  pyruvate + ATP = phosphoenolpyruvate + ADP + H(+) [RHEA:18157]
